One subsystem of Gut microbiome atlas model msp_0870, a genome-scale metabolic model of unclassified Barnesiellaceae (metagenomic species pangenome msp_0870): 16 reactions.
The model file names no subsystems; reactions are grouped by the subsystem or pathway that their identifiers have in BiGG, VMH, KEGG or MetaCyc, so a group may be only a fragment of its pathway.

1. 5,6,7,8-Tetrahydrofolate:NAD+ oxidoreductase, EC 1.5.1.3
   NADH + H+ + Dihydrofolate -> NAD + Tetrahydrofolate  (cytosol)

2. Formate:tetrahydrofolate ligase (ADP-forming), EC 3.5.4.9, 6.3.4.3
   ATP + Formate + Tetrahydrofolate -> ADP + Phosphate + 10-Formyltetrahydrofolate  (cytosol)

3. 5,10-Methenyltetrahydrofolate 5-hydrolase(decyclizing), EC 3.5.4.9, 6.3.4.3
   H2O + 5-10-Methenyltetrahydrofolate <-> H+ + 10-Formyltetrahydrofolate  (cytosol)

4. 10-Formyltetrahydrofolate:L-methionyl-tRNA N-formyltransferase, EC 2.1.2.9
   10-Formyltetrahydrofolate + L-Methionyl-tRNA -> H+ + Tetrahydrofolate + N-Formylmethionyl-tRNA  (cytosol)

5. dihydrofolate reductase, EC 1.5.1.3
   2 NADP + Tetrahydrofolate -> 2 NADPH + 2 H+ + Folate  (cytosol)

6. 5,6,7,8-Tetrahydrofolate:NAD+ oxidoreductase, EC 1.5.1.3
   2 NAD + Tetrahydrofolate <-> 2 NADH + 2 H+ + Folate  (cytosol)

7. 5,6,7,8-Tetrahydrofolate:NADP+ oxidoreductase, EC 1.5.1.3
   NADPH + H+ + Dihydrofolate -> NADP + Tetrahydrofolate  (cytosol)

8. 5,10-methylenetetrahydrofolate:NADP+ oxidoreductase, EC 1.5.1.5
   NADP + 5-10-Methylenetetrahydrofolate <-> NADPH + 5-10-Methenyltetrahydrofolate  (cytosol)

9. rxn03005, EC 2.1.2.2
   H2O + 5-10-Methenyltetrahydrofolate + GAR -> 2 H+ + Tetrahydrofolate + N-Formyl-GAR  (cytosol)

10. 5-methyltetrahydrofolate:NADP+ oxidoreductase, EC 1.5.1.20, 1.7.99.5
   NADPH + H+ + 5-10-Methylenetetrahydrofolate -> NADP + 5-Methyltetrahydrofolate  (cytosol)

11. Dihydrofolate:NAD+ oxidoreductase, EC 1.5.1.3
   NAD + Dihydrofolate -> NADH + H+ + Folate  (cytosol)

12. Dihydrofolate:NADP+ oxidoreductase, EC 1.5.1.3
   NADP + Dihydrofolate -> NADPH + H+ + Folate  (cytosol)

13. 5-Formyltetrahydrofolate cyclo-ligase (ADP-forming), EC 6.3.3.2
   ATP + 5-Formyltetrahydrofolate -> ADP + Phosphate + 5-10-Methenyltetrahydrofolate  (cytosol)

14. 5-Formiminotetrahydrofolate ammonia-lyase (cyclizing), EC 4.3.1.4
   2 H+ + 5-Formiminotetrahydrofolate -> NH3 + 5-10-Methenyltetrahydrofolate  (cytosol)

15. 5-Formyltetrahydrofolate:L-glutamate N-formiminotransferase, EC 2.1.2.5
   L-Glutamate + 5-Formyltetrahydrofolate -> H+ + Tetrahydrofolate + N-Formyl-L-glutamate  (cytosol)

16. 5-methyltetrahydrofolate:NAD+ oxidoreductase, EC 1.5.1.20
   NADH + H+ + 5-10-Methylenetetrahydrofolate -> NAD + 5-Methyltetrahydrofolate  (cytosol)

Subsystem: One carbon pool by folate